glutathionylspermidine biosynthesis

Organism: Escherichia coli Nissle 1917
Source: ECOL316435-WGSCyc 22.0 (computationally predicted pathway/genome database)

Identifier: PWY-4121
Pathway class: Reductants Biosynthesis; Amines and Polyamines Biosynthesis
Linked pathways: spermidine -> spermidine biosynthesis I; glutathione -> γ-glutamyl cycle
Evidence: computational

Steps:
1. spermidine + glutathione + ATP => H+ + glutathionylspermidine + ADP + phosphate (EC 6.3.1.8; GSPSYN-RXN)
   enzyme: Similarity with glutathionylspermidine synthase, encoded by GNBM-1242, GNBM-2759
   enzyme: Glutathionylspermidine synthase, encoded by GNBM-1183

Genes (3): GNBM-1242, GNBM-2759, GNBM-1183
